Organism: Brassica rapa FPsc
Source: Brapa_FPscCyc table of 20180702 (computationally predicted pathway/genome database)

Reactions in order:
1. an electron-transfer quinone + L-proline [in] => an electron-transfer quinol + H+ [in] + (S)-1-pyrroline-5-carboxylate [in] (EC 1.5.5.2; location: inner membrane (sensu Gram-negative Bacteria))
   enzyme: proline dehydrogenase, encoded by Brara.B03407, Brara.D00916, Brara.F03058, Brara.I00357
2. H+ + H2O + (S)-1-pyrroline-5-carboxylate <=> L-glutamate 5-semialdehyde (spontaneous)
3. L-glutamate 5-semialdehyde + H2O + NAD+ => L-glutamate + NADH + 2 H+ (EC 1.2.1.88)
   enzyme: 1-pyrroline-5-carboxylate dehydrogenase, encoded by Brara.F02164

Genes (5): Brara.B03407, Brara.D00916, Brara.F03058, Brara.I00357, Brara.F02164

This is the pathway L-proline degradation

Identifier: PROUT-PWY
Synonyms: L-proline utilization
Pathway class: L-proline Degradation
Evidence in the reference record: experimental

Summary (from the reference record of this pathway):
Like in other organisms, proline degradation in plants is catalyzed by sequential actions of two enzymes, proline dehydrogenase 1 and 1-pyrroline-5-carboxylate dehydrogenase. The cofactor of the former is unknown, whereas 1-pyrroline-5-carboxylate dehydrogenase uses both NAD+ and NADP+ as a cofactor, with a preference for NAD+. Both enzymes are localized in the mitochondria [PMID 12223682].
